CDP-diacylglycerol biosynthesis in Ornithinicoccus hortensis

Class: Phospholipid metabolism. Proteins placed by automatic annotation (unreviewed entries).

Sub-pathway: CDP-diacylglycerol from sn-glycerol 3-phosphate
Step 3 of 3: phosphatidate cytidylyltransferase (EC 2.7.7.41). Genes: FB467_1892 (A0A542YRP3)
  a 1,2-diacyl-sn-glycero-3-phosphate + CTP + H(+) = a CDP-1,2-diacyl-sn-glycerol + diphosphate [RHEA:16229]
